Galactose metabolism in Clostridium acidisoli DSM 12555
Subsystem of EMBL GEMs Clostridium acidisoli DSM 12555, a genome-scale metabolic model of Clostridium acidisoli DSM 12555. It holds 3 reactions and 1 gene.
The model file names no subsystems; reactions are grouped by the subsystem or pathway that their identifiers have in BiGG, VMH, KEGG or MetaCyc, so a group may be only a fragment of its pathway.

1. Galactose 1 phosphate uridylyltransferase, EC 2.7.7.64
   Alpha-D-Galactose 1-phosphate + H+ + UTP <-> Diphosphate + UDPgalactose  (cytosol)
   Genes: WP_084113707.1

2. Beta-glucuronidase (tryptophanyl)
   H2O + Tryptophanyl-beta-D-glucuronide -> D-Glucuronate + H+ + L-Tryptophan  (cytosol)

3. Glucuronosyltransferase (tryptophanyl)
   L-Tryptophan + UDP-D-glucuronate <-> UDP + Tryptophanyl-beta-D-glucuronide  (cytosol)